Organism: Nocardioides marmotae. Proteins placed by automatic annotation (unreviewed entries).

Sub-pathway: thiamine diphosphate from thiamine phosphate
Step 1 of 1: thiamine-phosphate kinase (EC 2.7.4.16). Genes: thiL (GGQ22_09920, A0A6I3JBB3)
  thiamine phosphate + ATP = thiamine diphosphate + ADP [RHEA:15913]

Pathway: thiamine diphosphate biosynthesis (cofactor biosynthesis) in Nocardioides marmotae.
